Pathway: Cyanoamino acid metabolism - Acinetobacter seifertii
KEGG pathway asei00460
Organism: Acinetobacter seifertii (Prokaryotes > Bacteria > other Gammaproteobacteria > Acinetobacter)
Projected from a reference pathway through KEGG orthologs, so not all of it need apply to this organism.
Class: Metabolism > Metabolism of other amino acids

[Reactions]
  L-Asparagine => L-Aspartate. L-Asparagine + H2O <=> L-Aspartate + Ammonia (R00485, EC 3.5.1.1). Catalysed by L-asparaginase: I8T81_16600.
  3-Cyano-L-alanine => gamma-Glutamyl-beta-cyanoalanine. 3-Cyano-L-alanine + L-Glutamate <=> gamma-Glutamyl-beta-cyanoalanine + H2O (R03970, EC 2.3.2.2). Catalysed by gamma-glutamyltranspeptidase / glutathione hydrolase: ggt (I8T81_14480).
  3-Aminopropiononitrile => gamma-Glutamyl-beta-aminopropiononitrile. 3-Aminopropiononitrile + L-Glutamate <=> gamma-Glutamyl-beta-aminopropiononitrile + H2O (R03971, EC 2.3.2.2). Catalysed by gamma-glutamyltranspeptidase / glutathione hydrolase: ggt.
  Glycine <=> L-Serine. 5,10-Methylenetetrahydrofolate + Glycine + H2O <=> Tetrahydrofolate + L-Serine (R00945, EC 2.1.2.1). Catalysed by glycine hydroxymethyltransferase: I8T81_06005.
